Gut microbiome atlas model msp_0397, a genome-scale metabolic model of unclassified Lachnospiraceae (metagenomic species pangenome msp_0397): subsystems with one or two reactions
The model file names no subsystems; reactions are grouped by the subsystem or pathway that their identifiers have in BiGG, VMH, KEGG or MetaCyc, so a group may be only a fragment of its pathway.

- H2O + N-(6-Aminohexanoyl)-6-aminohexanoate ⇌ 2 Epsilcapramine in the cytosol. N-(6-Aminohexanoyl)-6-aminohexanoate amidohydrolase (EC 3.5.1.46), no gene assigned.
Subsystem: nylon-6 oligomer degradation

- 2 O2- → O2 + H2O2 in the cytosol. Superoxide:superoxide oxidoreductase (EC 1.15.1.1), no gene assigned.
Subsystem: superoxide radicals degradation

- H2O + Glucose-1-phosphate → Phosphate + D-Glucose + H+ in the cytosol. D-Glucose-1-phosphate phosphohydrolase (EC 3.1.3.10), no gene assigned.
Subsystem: glucose and glucose-1-phosphate degradation

- L-Alanine ⇌ D-Alanine in the cytosol. L-Alanine racemase (EC 5.1.1.1), no gene assigned.
- ATP + 2 D-Alanine → ADP + Phosphate + H+ + Ala-Ala in the cytosol. D-AlanineD-Alanine ligase (ADP-forming) (EC 6.3.2.4), no gene assigned.
Subsystem: D-Alanine metabolism

- HMG-CoA ⇌ Acetyl-CoA + Acetoacetate in the cytosol. (S)-3-Hydroxy-3-methylglutaryl-CoA acetoacetate-lyase (EC 4.1.3.4), no gene assigned.
- Succinyl-CoA + Acetoacetate ⇌ Succinate + Acetoacetyl-CoA in the cytosol. Succinyl-CoA:3-oxo-acid CoA-transferase (EC 2.8.3.5), no gene assigned.
Subsystem: Synthesis and degradation of ketone bodies

- H2O + GTP → Formate + H+ + 7,8-Dihydroneopterin 3'-triphosphate in the cytosol. GTP 7,8-8,9-dihydrolase (EC 3.5.4.16), no gene assigned.
Subsystem: superpathway of chorismate metabolism

- L-Lysine + H+ → CO2 + Cadaverine in the cytosol. L-Lysine carboxy-lyase (EC 4.1.1.18), no gene assigned.
- Glycine + 4-Trimethylammoniobutanal ⇌ 3-Hydroxy-N6,N6,N6-trimethyl-L-lysine in the cytosol. 5,10-Methylenetetrahydrofolate:glycine hydroxymethyltransferase (EC 2.1.2.1, 4.1.2.-), no gene assigned.
Subsystem: Lysine degradation

- H2O + 3-phosphoadenylylsulfate → Phosphate + H+ + APS in the cytosol. 3'-Phospho-5'-adenylyl sulfate 3'(2')-phosphohydrolase (EC 3.1.3.7), no gene assigned.
- H2O + O2 + Sulfite → H2O2 + Sulfate + H+ in the cytosol. Sulfite:oxygen oxidoreductase (EC 1.8.3.1), no gene assigned.
Subsystem: Sulfur metabolism

- MTTL + O-Acetyl-L-homoserine → Acetate + L-Methionine + H+ in the cytosol. O-Acetyl-L-homoserine acetate-lyase (adding methanethiol) (EC 2.5.1.49, 4.2.99.10), no gene assigned.
Subsystem: S-methyl-5-thio-alpha-D-ribose 1-phosphate degradation II

- H2O + Choline sulfate → Sulfate + H+ + Choline in the cytosol. Choline sulfate sulfohydrolase (EC 3.1.6.6), no gene assigned.
Subsystem: choline-O-sulfate degradation

- D-fructose-6-phosphate + Glyceraldehyde3-phosphate ⇌ D-Xylulose5-phosphate + D-Erythrose4-phosphate in the cytosol. D-Fructose 6-phosphate:D-glyceraldehyde-3-phosphate glycolaldehyde (EC 2.2.1.1), no gene assigned.
- Sedoheptulose 1,7-bisphosphate ⇌ Glycerone-phosphate + D-Erythrose4-phosphate in the cytosol. Sedoheptulose 1,7-bisphosphate D-glyceraldehyde-3-phosphate-lyase (EC 4.1.2.13), no gene assigned.
Subsystem: Carbon fixation in photosynthetic organisms

- PPi + Biotinyl-5-AMP → ATP + H+ + BIOT in the cytosol. Biotin:CoA ligase (AMP-forming) (EC 6.2.1.11, 6.3.4.9, 6.3.4.10, 6.3.4.11, 6.3.4.15), no gene assigned.
- Biotinyl-5-AMP + Apo-[carboxylase] → AMP + Holo-[carboxylase] in the cytosol. Biotinyl-5'-AMP:apo-[carboxylase] ligase (AMP-forming) (EC 6.3.4.9, 6.3.4.10, 6.3.4.11, 6.3.4.15), no gene assigned.
Subsystem: Biotin metabolism

- H2O + Inositol 1-phosphate → Phosphate + H+ + L-Inositol in the cytosol. myo-Inositol 1-phosphate phosphahydrolase (EC 3.1.3.25), no gene assigned.
- H2O + Inositol 4-phosphate → Phosphate + H+ + L-Inositol in the cytosol. myo-Inositol 4-phosphate phosphahydrolase (EC 3.1.3.25), no gene assigned.
Subsystem: Inositol phosphate metabolism

- H2O + NAD + p-Hydroxybenzaldehyde → NADH + 2 H+ + 4-Hydroxybenzoate in the cytosol. 4-hydroxybenzaldehyde:NAD+ oxidoreductase (EC 1.2.1.28, 1.2.1.64, 1.2.1.67), no gene assigned.
Subsystem: Toluene degradation

- UDP-galactose + Undecaprenylphosphate ⇌ UMP + alpha-D-Galactosyl-diphosphoundecaprenol in the cytosol. UDP galactose:undecaprenyl-phosphate galactose phosphotransferase (EC 2.7.8.6), no gene assigned.
Subsystem: succinoglycan biosynthesis

- D-Arabinose ⇌ D-Ribulose in the cytosol. D-Arabinose ketol-isomerase (EC 5.3.1.3), no gene assigned.
Subsystem: D-arabinose degradation II

- NADH + H+ + 5-Dehydrogluconate → NAD + GLCN in the cytosol. D-Gluconate:NAD+ 5-oxidoreductase (EC 1.1.1.69), no gene assigned.
- NADPH + H+ + 5-Dehydrogluconate → NADP + GLCN in the cytosol. D-Gluconate:NADP+ 5-oxidoreductase (EC 1.1.1.69), no gene assigned.
Subsystem: L-idonate degradation

- ATP + Sedoheptulose7-phosphate → ADP + Sedoheptulose 1,7-bisphosphate in the cytosol. ATP:Sedoheptulose 7-phosphate 1-phosphotransferase (EC 2.7.1.11), no gene assigned.
Subsystem: sedoheptulose bisphosphate bypass

- Pyruvate + L-Aspartate4-semialdehyde → 2 H2O + H+ + Dihydrodipicolinate in the cytosol. L-Aspartate-4-semialdehyde hydro-lyase (adding pyruvate and (EC 4.2.1.52), no gene assigned.
Subsystem: L-lysine biosynthesis I

- H2O + (R)-Amygdalin → D-Glucose + (R)-Prunasin in the cytosol. amygdalin beta-glucosidase (EC 3.2.1.117), no gene assigned.
- H2O + (R)-Prunasin → D-Glucose + Mandelonitrile in the cytosol. (R)-Prunasin beta-D-glucohydrolase (EC 3.2.1.118), no gene assigned.
Subsystem: Cyanoamino acid metabolism

- 2-Oxoglutarate + dTDP-4-amino-4,6-dideoxy-D-glucose → L-Glutamate + dTDP-4-oxo-6-deoxy-D-glucose in the cytosol. dTDP-4-amino-4,6-dideoxy-D-glucose:2-oxoglutarate aminotransferase (EC 2.6.1.33), no gene assigned.
- 2-Oxoglutarate + dTDP-3-amino-3,4,6-trideoxy-D-glucose → L-Glutamate + dTDP-3-oxo-4,6-dideoxy-D-glucose in the cytosol. rxn04288 (EC 2.6.1.-), no gene assigned.
Subsystem: Polyketide sugar unit biosynthesis

- H2O + Cephalosporin C → Acetate + H+ + Deacetylcephalosporin C in the cytosol. Cephalosporin-C acetylhdrolase (EC 3.1.1.41), no gene assigned.
Subsystem: Penicillin and cephalosporin biosynthesis

- H2O + Indole-3-acetamide → NH3 + Indoleacetate in the cytosol. Indole-3-acetamide amidohydrolase (EC 3.5.1.4), no gene assigned.
Subsystem: Tryptophan metabolism

- O-Acetyl-L-serine + Selenide ⇌ Acetate + H+ + Selenocysteine in the cytosol. O3-Acetyl-L-serine acetate-lyase (adding hydrogen sulfide) (EC 2.5.1.47), no gene assigned.
Subsystem: superpathway of seleno-compound metabolism

- H2O + 2-Oxepanone → H+ + 6-Hydroxyhexanoate in the cytosol. epsilon-Caprolactone lactonohydrolase (EC 3.1.1.17), no gene assigned.
Subsystem: Caprolactam degradation

- H2O + NADP + 2,4-Diaminopentanoate ⇌ NADPH + NH3 + H+ + 2-Amino-4-oxopentanoate in the cytosol. D-threo-2,4-diaminopentanoate:NADP+ oxidoreductase(phosphorylating) (EC 1.2.1.12, 1.4.1.12), no gene assigned.
Subsystem: D-Arginine and D-ornithine metabolism

- 2-Oxoglutarate + dTDP-4-amino-4,6-dideoxy-D-galactose → L-Glutamate + dTDP-4-oxo-6-deoxy-D-glucose in the cytosol. dTDP-4-amino-4,6-dideoxy-D-galactose:2-oxoglutarate aminotransferase (EC 2.6.1.59, 2.6.1.33), no gene assigned.
Subsystem: enterobacterial common antigen biosynthesis

- H2O + 3-Ketolactose → beta-D-Glucose + 3-Keto-beta-D-galactose in the cytosol. 3-Ketolactose galactohydrolase (EC 3.2.1.23), no gene assigned.
Subsystem: lactose degradation II

- H2O + beta-D-Glucosyl-2-coumarinate → D-Glucose + 2-Coumarinate in the cytosol. beta-D-Glucosyl-2-coumarinate glucohydrolase (EC 3.2.1.21), no gene assigned.
- S-Adenosyl-L-methionine + 5-Hydroxyferuloyl-CoA ⇌ S-Adenosyl-homocysteine + H+ + Sinapoyl-CoA in the cytosol. S-adenosyl-L-methionine:caffeoyl-CoA 3-O-methyltransferase (EC 2.1.1.104), no gene assigned.
Subsystem: Phenylpropanoid biosynthesis

- H2O + Chloroacetic acid ⇌ H+ + Cl- + Glycolate in the cytosol. Chloroacetic acid halidohydrolase (EC 3.8.1.2, 3.8.1.3), no gene assigned.
Subsystem: Chlorocyclohexane and chlorobenzene degradation

- H2O + Acrylamide → NH3 + Acrylate in the cytosol. AMID5 (EC 3.5.1.4), no gene assigned.
Subsystem: Styrene degradation

- NADPH + H+ + Acetoacetyl-CoA → NADP + 3-Hydroxybutanoyl-CoA in the cytosol. (S)-3-Hydroxybutanoyl-CoA:NADP+ oxidoreductase (EC 1.1.1.157), no gene assigned.
Subsystem: acetyl-CoA fermentation to butanoate II

- D-Mucic acid → H2O + 5-Dehydro-4-deoxy-D-glucarate in the cytosol. D-galactarate hydro-lyase (EC 4.2.1.42), no gene assigned.
- H2O + L-Galactose 1-phosphate → Phosphate + H+ + L-Galactose in the cytosol. rxn07489 (EC 3.1.3.-), no gene assigned.
Subsystem: Ascorbate and aldarate metabolism

- NADPH + FMN + H+ → NADP + FMNH2 in the cytosol. FMNH2:NADP+ oxidoreductase (EC 1.5.1.29), no gene assigned.
Subsystem: Butirosin and neomycin biosynthesis

- ribose-5-phosphate + Aminofructose 6-phosphate → Sedoheptulose7-phosphate + Iminoerythrose 4-phosphate in the cytosol. sedoheptulose-7-phosphate:D-glyceraldehyde-3-phosphate (EC 2.2.1.1), no gene assigned.
Subsystem: Biosynthesis of ansamycins

- H+ + Pyridoxamine phosphate + dTDP 1-ester with (6R)-5,6-dihydro-4-hydroxy-6-methyl-5-oxo-2H-pyran ⇌ Pyridoxal phosphate + dTDP-3-amino-2,3,6-trideoxy-D-threo-hexopyranos-4-ulose in the cytosol. rxn04480, no gene assigned.
Subsystem: Biosynthesis of vancomycin group antibiotics

- GDP-4-dehydro-D-rhamnose ⇌ GDP-4-keto-6-L-deoxygalactose in the cytosol. rxn04865 (EC 1.1.1.271), no gene assigned.
Subsystem: colanic acid building blocks biosynthesis

- GDP-mannose + Dolichyl phosphate ⇌ GDP + Dolichyl phosphate D-mannose in the cytosol. GDPmannose:dolichyl-phosphate O-beta-D-mannosyltransferase (EC 2.4.1.83), no gene assigned.
Subsystem: N-Glycan biosynthesis

- S-Ribosylhomocysteine → Homocysteine + 4-5-dihydroxy-2-3-pentanedione in the cytosol. S-(5-deoxy-D-ribos-5-yl)-L-homocysteine homocysteine-lyase (EC 4.4.1.21), no gene assigned.
Subsystem: S-adenosyl-L-methionine cycle I

- NADPH + H+ + O-Alkylglycerone phosphate → NADP + 1-Alkyl-sn-glycero-3-phosphate in the cytosol. rxn06663 (EC 1.1.1.101), no gene assigned.
- Acyl-CoA + 1-Alkyl-sn-glycero-3-phosphate → CoA + 2-Acyl-1-alkyl-sn-glycero-3-phosphate in the cytosol. Acetyl-CoA:1-alkyl-sn-glycero-3-phosphate 2-O-acetyltransferase (EC 2.3.1.51), no gene assigned.
Subsystem: Ether lipid metabolism

- H2O + GM2 → N-Acetyl-D-chondrosamine + GM3 in the cytosol. N-Acetyl-D-galactosaminyl-(N-acetylneuraminyl)-D-galactosyl-D- (EC 3.2.1.52), no gene assigned.
Subsystem: Glycosphingolipid biosynthesis - ganglio series

- 2 ATP + NH3 + H2CO3 → 2 ADP + Phosphate + H+ + Carbamoylphosphate in the cytosol. rxn07456 (EC 6.3.5.5), no gene assigned.
Subsystem: UREA CYCLE

- H2O + Ala-Ala ⇌ 2 D-Alanine in the cytosol. D-Ala-D-Ala dipeptidase (EC 3.4.13.22, 3.4.17.14), no gene assigned.
Subsystem: vancomycin resistance I

- NADPH + H+ + 3-Oxostearoyl-CoA → NADP + 3-Hydroxystearoyl-CoA in the cytosol. rxn07573 (EC 1.1.1.-), no gene assigned.
Subsystem: Biosynthesis of unsaturated fatty acids

- Octanoyl-ACP + Apoprotein → H+ + ACP + Protein N6-(octanoyl)lysine in the cytosol. octanoyl-[acp]:protein N6-octanoyltransferase (EC 2.3.1.181), no gene assigned.
Subsystem: Lipoic acid metabolism

- NADH + H+ + (2E)-Hexadecenoyl-[acp] → NAD + Palmitoyl-ACP in the cytosol. enoyl-[acyl-carrier-protein] reductase (NADH) (n-C16:0) (EC 1.3.1.9), no gene assigned.
Subsystem: superpathway of fatty acid biosynthesis II (plant)

- NADPH + H+ + 2-Aceto-2-hydroxybutanoate → NADP + 2,3-Dihydroxy-3-methylvalerate in the cytosol. ketol-acid reductoisomerase (2-Acetolactate) (EC 1.1.1.86), no gene assigned.
Subsystem: superpathway of branched chain amino acid biosynthesis

- Glycerol-3-phosphate + strcoa → CoA + 1-octadecanoyl-sn-glycerol 3-phosphate in the cytosol. stearoyl-glycerol-3-phosphate O-acyltransferase (EC 2.3.1.15), no gene assigned.
Subsystem: superpathway of phospholipid biosynthesis I (bacteria)

- H2O + Luteolin 7-O-[beta-D-glucuronosyl-(1->2)-beta-D-glucuronide]-4'-O-beta-D- glucuronide → Glucuronate + Luteolin 7-O-beta-D-diglucuronide in the cytosol. beta-D-glucuronoside glucuronosohydrolase (EC 3.2.1.31), no gene assigned.
Subsystem: Flavone and flavonol biosynthesis

- NADPH + H+ + Retinal → NADP + Retinol in the cytosol. retinol: NADP+ oxidoreductase (EC 1.1.1.-, 1.1.1.300), no gene assigned.
- NADP + 9-cis-Retinol ⇌ NADPH + H+ + 9-cis-Retinal in the cytosol. rxn11894 (EC 1.1.1.-), no gene assigned.
Subsystem: Retinol metabolism

- Acetyl-CoA + Demethylphosphinothricin ⇌ CoA + N-Adpt in the cytosol. acetyl-CoA:demethylphosphinothricin N-acetyltransferase (EC 2.3.1.-, 2.3.1.183), no gene assigned.
Subsystem: Phosphonate and phosphinate metabolism

- H2O + (4S,7R)-4-Isopropenyl-7-methyl-2-oxo-oxepanone → (3S)-6-Hydroxy-3-isopropenyl-heptanoate in the cytosol. 4-isopropenyl-7-methyloxepan-2-one lactonohydrolase (EC 3.1.1.83), no gene assigned.
Subsystem: Limonene and pinene degradation

- ADP [cytosol] + Phosphate [cytosol] + 4 H+ [extracellularC] → H2O [cytosol] + ATP [cytosol] + 3 H+ [cytosol]. ATP synthase (four protons for one ATP) (periplasm) (EC 3.6.3.14, 7.1.2.2), no gene assigned.
Subsystem: ATP biosynthesis

- ADP + Phosphate + Isovaleryl-CoA → ATP + CoA + Isovaleric acid in the cytosol. 4-Methyl-2-oxopentanoate:NAD+ oxidoreductase (EC 1.2.1.25), no gene assigned.
Subsystem: L-leucine degradation I